Organism: Ricinus communis
Source: CastorbeanCyc enzyme list, placed on PMN pathways by enzyme name (computationally predicted pathway/genome database)

Reactions in order:
1. prenyl diphosphate <=> 3-methylbut-3-en-1-yl diphosphate (EC 5.3.3.2)
   enzyme: isopentenyl-diphosphate Delta-isomerase, encoded by 29929.T000086, 30131.T000052
2. prenyl diphosphate + 3-methylbut-3-en-1-yl diphosphate => geranyl diphosphate + diphosphate (EC 2.5.1.1)
   enzyme: geranyl diphosphate synthase, encoded by 29358.T000001, 29759.T000009
3. geranyl diphosphate + 3-methylbut-3-en-1-yl diphosphate => (2E,6E)-farnesyl diphosphate + diphosphate (EC 2.5.1.10)
   enzyme: farnesyl diphosphate synthase, encoded by 29358.T000001, 29629.T000085
   follows step 1
4. (2E,6E)-farnesyl diphosphate + 3-methylbut-3-en-1-yl diphosphate => geranylgeranyl diphosphate + diphosphate (EC 2.5.1.29)
   enzyme: geranylgeranyl diphosphate synthase, encoded by 27777.T000019, 29989.T000019, 30091.T000008, 29646.T000006, 27451.T000015
5. H+ + pyruvate + D-glyceraldehyde 3-phosphate => 1-deoxy-D-xylulose 5-phosphate + CO2 (EC 2.2.1.7)
   enzyme: 1-deoxy-D-xylulose-5-phosphate synthase, encoded by 29912.T000309, 29235.T000006, 29726.T000075, 27506.T000002
6. 1-deoxy-D-xylulose 5-phosphate + NADPH + H+ => 2-C-methyl-D-erythritol 4-phosphate + NADP+ (EC 1.1.1.267)
   enzyme: 1-deoxy-D-xylulose 5-phosphate reductoisomerase, encoded by 30147.T000220
7. H+ + 2-C-methyl-D-erythritol 4-phosphate + CTP => 4-(cytidine 5'-diphospho)-2-C-methyl-D-erythritol + diphosphate (EC 2.7.7.60)
   enzyme: 2-C-methyl-D-erythritol 4-phosphate cytidylyltransferase, encoded by 43953.T000001, 30063.T000012
8. 4-(cytidine 5'-diphospho)-2-C-methyl-D-erythritol + ATP => H+ + 2-phospho-4-(cytidine 5'-diphospho)-2-C-methyl-D-erythritol + ADP (EC 2.7.1.148)
   enzyme: 4-(cytidine 5'-diphospho)-2-C-methyl-D-erythritol kinase, encoded by 47040.T000002, 29785.T000009
9. 2-phospho-4-(cytidine 5'-diphospho)-2-C-methyl-D-erythritol => 2-C-methyl-D-erythritol-2,4-cyclodiphosphate + CMP (EC 4.6.1.12)
   enzyme: 2-C-methyl-D-erythritol 2,4-cyclodiphosphate synthase, encoded by 30190.T000509
10. 2-C-methyl-D-erythritol-2,4-cyclodiphosphate + a reduced flavodoxin => (E)-4-hydroxy-3-methylbut-2-en-1-yl diphosphate + an oxidized flavodoxin + H2O + H+ (EC 1.17.7.3)
   no enzyme is linked to this step in the database
11. (E)-4-hydroxy-3-methylbut-2-en-1-yl diphosphate + 2 reduced ferredoxin [iron-sulfur] cluster + 2 H+ => 3-methylbut-3-en-1-yl diphosphate + 2 oxidized ferredoxin [iron-sulfur] cluster + H2O (EC 1.17.7.4)
   enzyme: isopentenyl-diphosphate:NAD(P)+ oxidoreductase, encoded by 29851.T000097
12. (E)-4-hydroxy-3-methylbut-2-en-1-yl diphosphate + 2 reduced ferredoxin [iron-sulfur] cluster + 2 H+ => prenyl diphosphate + 2 oxidized ferredoxin [iron-sulfur] cluster + H2O (EC 1.17.7.4)
   enzyme: dimethylallyl-diphosphate:NAD(P)+ oxidoreductase, encoded by 29851.T000097
   follows step 10

Genes (21): 29929.T000086, 30131.T000052, 29358.T000001, 29759.T000009, 29629.T000085, 27777.T000019, 29989.T000019, 30091.T000008, 29646.T000006, 27451.T000015, 29912.T000309, 29235.T000006, 29726.T000075, 27506.T000002, 30147.T000220, 43953.T000001, 30063.T000012, 47040.T000002, 29785.T000009, 30190.T000509, 29851.T000097

The pathway described above is: superpathway of geranylgeranyl diphosphate biosynthesis II (via MEP)

Identifier: PWY-5121
Synonyms: GGPP biosynthesis II (plastidic)
Pathway class: Diterpenoid Biosynthesis; Geranylgeranyl Diphosphate Biosynthesis
Sub-pathways: geranylgeranyl diphosphate biosynthesis; trans, trans-farnesyl diphosphate biosynthesis; methylerythritol phosphate pathway I
Evidence in the reference record: computational

Summary (from the reference record of this pathway):
Geranylgeranyl diphosphate (also known as geranylgeranyl pyrophosphate, or GGPP) is a crucial compound involved in the biosynthesis of a number of classes of metabolites and geranylgeranyl diphosphate is also used in posttranslational modifications of proteins (geranylgeranylation) which is important for membrane adhesion as well as the function of some proteins [PMID 11500541, 16183844]. In Arabidopsis, GGPP can be made in the cytosol, via mevalonate (shown in superpathway of geranylgeranyldiphosphate biosynthesis I (via mevalonate)) or in the plastid, via MEP, (depicted in this pathway). The GGPP made in these different locations has different fates. In plants, cytosolic GGPP is mainly used in the geranylgeranylation of proteins [PMID 12427975]. The GGPP synthesized in the plastids is an intermediate in the biosynthesis of essentail compounds such as chlorophylls, carotenoids, tocopherols, plastoquinones, and gibberellins [PMID 12427975], as well as a variety of secondary metabolites. GGPP may be synthesized from (2E,6E)-farnesyl diphosphate either by dedicated enzymes, such as the farnesyltranstransferase of Saccharomyces cerevisiae S288C, or by the action of polyprenyl transferases such as the solanesyl diphosphate synthase from Rhodobacter capsulatus or octaprenyl diphosphate synthase from Escherichia coli K12. It should be noted that the building blocks for (2E,6E)-farnesyl diphosphate are synthesized in different organisms by different pathways. While most eukaryotes and some bacteria use the mevalonate pathway I, most bacteria, as well as green algae utilize the methylerythritol phosphate pathway I (as described in the two superpathways superpathway of geranylgeranyldiphosphate biosynthesis I (via mevalonate) and superpathway of geranylgeranyl diphosphate biosynthesis II (via MEP)).
